AGORA2 Turicibacter sanguinis ERR1022463: Nucleotide interconversion
Organism: Turicibacter sanguinis ERR1022463
54 reactions and 27 genes.

1. 2,3-Cyclic UMP 3-nucleotidohydrolase (23PDE2), EC 3.1.4.16
   2,3-cyclic UMP(1-) + H2O -> 3-UMP(2-) + H+  (cytosol)
   Genes: ERR1022463.contigs.RAST.CDS.1460

2. 2,3-Cyclic CMP 3-nucleotidohydrolase (23PDE4), EC 3.1.4.16
   2,3-Cyclic CMP + H2O -> 3-cmp + H+  (cytosol)
   Genes: ERR1022463.contigs.RAST.CDS.1460

3. 2,3-Cyclic AMP 3-nucleotidohydrolase (23PDE7), EC 3.1.4.16
   2,3-Cyclic AMP + H2O -> 3-AMP(2-) + H+  (cytosol)
   Genes: ERR1022463.contigs.RAST.CDS.1460

4. 2,3-Cyclic GMP 3-nucleotidohydrolase (23PDE9), EC 3.1.4.16
   2,3-Cyclic GMP + H2O -> 3-GMP + H+  (cytosol)
   Genes: ERR1022463.contigs.RAST.CDS.1460

5. Adenylate Kinase (ADK1), EC 2.7.4.3
   AMP + ATP <-> 2 ADP  (cytosol)
   Genes: ERR1022463.contigs.RAST.CDS.1021

6. Adenylate Cyclase (ADNCYC), EC 4.6.1.1
   ATP -> 3,5-cyclic AMP(1-) + Diphosphate  (cytosol)
   Genes: ERR1022463.contigs.RAST.CDS.1943 or ERR1022463.contigs.RAST.CDS.1943

7. ADPribose Diphosphatase (ADPRDP), EC 3.6.1.13
   ADPribose + H2O -> AMP + 2 H+ + alpha-D-Ribose 5-phosphate  (cytosol)
   Genes: ERR1022463.contigs.RAST.CDS.525

8. Adenylosuccinate Synthase (ADSS), EC 6.3.4.4
   L-aspartate + GTP + IMP -> N6-(1,2-Dicarboxyethyl)-AMP + GDP + 2 H+ + phosphate  (cytosol)
   Genes: ERR1022463.contigs.RAST.CDS.1483

9. 3, 5-Bisphosphate Nucleotidase (BPNT), EC 3.1.3.7, 3.1.3.97
   H2O + adenosine 3,5-bismonophosphate(4-) -> AMP + phosphate  (cytosol)

10. ATPcytidine 5-Phosphotransferase (CYTDK1), EC 2.7.1.213, 2.7.1.48
   ATP + Cytidine -> ADP + CMP + H+  (cytosol)
   Genes: ERR1022463.contigs.RAST.CDS.2336

11. cytidine kinase (GTP) (CYTDK2), EC 2.7.1.213, 2.7.1.48
   Cytidine + GTP -> CMP + GDP + H+  (cytosol)
   Genes: ERR1022463.contigs.RAST.CDS.2336

12. ITPcytidine 5-phosphotransferase (CYTDK3), EC 2.7.4.14
   Cytidine + ITP(3-) -> CMP + H+ + IDP(3-)  (cytosol)
   Genes: ERR1022463.contigs.RAST.CDS.1291

13. Cytidylate Kinase (CMP) (CYTK1), EC 2.7.4.14, 2.7.4.25
   ATP + CMP <-> ADP + CDP  (cytosol)
   Genes: ERR1022463.contigs.RAST.CDS.1291

14. Ribonucleoside-Diphosphate Reductase (CDP) (RNDR3), EC 1.17.4.1
   CDP + Reduced thioredoxin -> dCDP + H2O + Oxidized thioredoxin  (cytosol)
   Genes: ERR1022463.contigs.RAST.CDS.2264 and ERR1022463.contigs.RAST.CDS.2263 and unknown gene

15. Cytidylate Kinase (dCMP) (CYTK2), EC 2.7.4.13, 2.7.4.14, 2.7.4.25
   ATP + dCMP <-> ADP + dCDP  (cytosol)
   Genes: ERR1022463.contigs.RAST.CDS.1291

16. Deoxyuridine Kinase (ATP:Deoxyuridine) (DURIK1), EC 2.7.1.145, 2.7.1.21
   ATP + Deoxyuridine -> ADP + dUMP + H+  (cytosol)
   Genes: ERR1022463.contigs.RAST.CDS.1713

17. Thymidylate Synthase (TMDS), EC 2.1.1.45
   dUMP + 5,10-Methylenetetrahydrofolate -> 7,8-Dihydrofolate + dTMP  (cytosol)

18. DTMP Kinase (DTMPK), EC 2.7.4.12, 2.7.4.13, 2.7.4.9
   ATP + dTMP -> ADP + dTDP  (cytosol)
   Genes: ERR1022463.contigs.RAST.CDS.1363

19. Nucleoside-Diphosphate Kinase (ATP:dTDP) (NDPK4), EC 2.7.4.6
   ATP + dTDP <-> ADP + dTTP  (cytosol)

20. Deoxyuridine Phosphorylase (DURIPP), EC 2.4.2.1, 2.4.2.2, 2.4.2.3, 2.4.2.4
   Deoxyuridine + phosphate <-> 2-Deoxy-D-ribose 1-phosphate + uracil  (cytosol)
   Genes: ERR1022463.contigs.RAST.CDS.128 or ERR1022463.contigs.RAST.CDS.1273

21. IMP Dehydrogenase (IMPD), EC 1.1.1.205
   H2O + IMP + NAD+ -> H+ + NADH + Xanthosine 5-phosphate  (cytosol)
   Genes: ERR1022463.contigs.RAST.CDS.1841 or ERR1022463.contigs.RAST.CDS.932

22. GMP Synthase (GMPS2), EC 6.3.5.2
   ATP + L-glutamine + H2O + Xanthosine 5-phosphate -> AMP + L-glutamate + GMP + 2 H+ + Diphosphate  (cytosol)
   Genes: ERR1022463.contigs.RAST.CDS.1645

23. Guanylate Kinase (GMP:ATP) (GK1), EC 2.7.4.8
   ATP + GMP <-> ADP + GDP  (cytosol)
   Genes: ERR1022463.contigs.RAST.CDS.1312

24. guanylate kinase (GMPdATP) (GK2), EC 2.7.4.8
   dATP + GMP <-> dADP + GDP  (cytosol)
   Genes: ERR1022463.contigs.RAST.CDS.1312

25. ATP:AMP Phosphotransferase Ec:2.7.4.11 (r0345)
   ATP + dAMP(2-) <-> ADP + dADP  (cytosol)
   Genes: ERR1022463.contigs.RAST.CDS.1021

26. 5-Nucleotidase (GMP) (NTD9), EC 3.1.3.5
   GMP + H2O -> Guanosine + phosphate  (cytosol)
   Genes: ERR1022463.contigs.RAST.CDS.1610

27. Guanosine ribohydrolase (GNNUC), EC 3.2.2.1
   Guanosine + H2O -> Guanine + D-ribose  (cytosol)
   Genes: ERR1022463.contigs.RAST.CDS.365

28. 5-Nucleotidase (XMP) (NTD10), EC 3.1.3.5
   H2O + Xanthosine 5-phosphate -> phosphate + xanthosine  (cytosol)
   Genes: ERR1022463.contigs.RAST.CDS.1610

29. Purine-Nucleoside Phosphorylase (Xanthosine) (PUNP7), EC 2.4.2.-, 2.4.2.1
   phosphate + xanthosine <-> alpha-D-Ribose 1-phosphate + Xanthine  (cytosol)
   Genes: ERR1022463.contigs.RAST.CDS.128

30. Purine-Nucleoside Phosphorylase (Adenosine) (PUNP1), EC 2.4.2.1
   Adenosine + phosphate <-> Adenine + alpha-D-Ribose 1-phosphate  (cytosol)
   Genes: ERR1022463.contigs.RAST.CDS.128

31. adenine deaminase (ADD), EC 3.5.4.2
   Adenine + H2O + H+ -> Hypoxanthine + Ammonium  (cytosol)
   Genes: ERR1022463.contigs.RAST.CDS.1773 or ERR1022463.contigs.RAST.CDS.1735

32. Xanthosine hydrolase (XTSNH), EC 3.2.2.8
   H2O + xanthosine -> D-ribose + Xanthine  (cytosol)
   Genes: ERR1022463.contigs.RAST.CDS.365

33. Inosine hydrolase (INSH), EC 3.2.2.8
   H2O + Inosine -> Hypoxanthine + D-ribose  (cytosol)
   Genes: ERR1022463.contigs.RAST.CDS.365

34. Nucleoside-Diphosphate Kinase (ATP:GDP) (NDPK1), EC 2.7.4.6
   ATP + GDP <-> ADP + GTP  (cytosol)

35. Nucleoside-Diphosphate Kinase (ATP:UDP) (NDPK2), EC 2.7.4.6
   ATP + UDP <-> ADP + UTP  (cytosol)

36. CTP Synthase (NH3) (CTPS1), EC 6.3.4.2
   ATP + Ammonium + UTP -> ADP + CTP + 2 H+ + phosphate  (cytosol)
   Genes: ERR1022463.contigs.RAST.CDS.1

37. ribonucleoside-triphosphate reductase (CTP) (RNTR3), EC 1.17.4.2
   CTP + Reduced thioredoxin -> dCTP + H2O + Oxidized thioredoxin  (cytosol)
   Genes: ERR1022463.contigs.RAST.CDS.1588 or ERR1022463.contigs.RAST.CDS.1592 or ERR1022463.contigs.RAST.CDS.1590

38. UTPcytidine 5-phosphotransferase (CYTDK4), EC 2.7.1.48
   Cytidine + UTP -> CMP + H+ + UDP  (cytosol)
   Genes: ERR1022463.contigs.RAST.CDS.2336

39. ribonucleoside-triphosphate reductase (UTP) (RNTR4), EC 1.17.4.2
   Reduced thioredoxin + UTP -> dUTP + H2O + Oxidized thioredoxin  (cytosol)
   Genes: ERR1022463.contigs.RAST.CDS.1588 or ERR1022463.contigs.RAST.CDS.1590 or ERR1022463.contigs.RAST.CDS.1592

40. 5-Nucleotidase (AMP) (NTD7), EC 3.1.3.5
   AMP + H2O -> Adenosine + phosphate  (cytosol)
   Genes: ERR1022463.contigs.RAST.CDS.1610

41. Ribonucleoside-Diphosphate Reductase (ADP) (RNDR1), EC 1.17.4.1
   ADP + Reduced thioredoxin -> dADP + H2O + Oxidized thioredoxin  (cytosol)
   Genes: unknown gene and ERR1022463.contigs.RAST.CDS.2263 and ERR1022463.contigs.RAST.CDS.2264

42. Ribonucleoside-Diphosphate Reductase (GDP) (RNDR2), EC 1.17.4.1
   GDP + Reduced thioredoxin -> dGDP + H2O + Oxidized thioredoxin  (cytosol)
   Genes: unknown gene and ERR1022463.contigs.RAST.CDS.2263 and ERR1022463.contigs.RAST.CDS.2264

43. Deoxyguanylate Kinase (dGMP:ATP) (DGK1), EC 2.7.4.12, 2.7.4.13, 2.7.4.8
   ATP + dGMP <-> ADP + dGDP  (cytosol)
   Genes: ERR1022463.contigs.RAST.CDS.1312

44. Ribonucleoside-Diphosphate Reductase (UDP) (RNDR4), EC 1.17.4.1
   Reduced thioredoxin + UDP -> dUDP + H2O + Oxidized thioredoxin  (cytosol)
   Genes: ERR1022463.contigs.RAST.CDS.2264 and ERR1022463.contigs.RAST.CDS.2263 and unknown gene

45. ribonucleoside-triphosphate reductase (ATP) (RNTR1), EC 1.17.4.2
   ATP + Reduced thioredoxin -> dATP + H2O + Oxidized thioredoxin  (cytosol)
   Genes: ERR1022463.contigs.RAST.CDS.1588 or ERR1022463.contigs.RAST.CDS.1592 or ERR1022463.contigs.RAST.CDS.1590

46. ribonucleoside-triphosphate reductase (GTP) (RNTR2), EC 1.17.4.2
   GTP + Reduced thioredoxin -> dGTP + H2O + Oxidized thioredoxin  (cytosol)
   Genes: ERR1022463.contigs.RAST.CDS.1588 or ERR1022463.contigs.RAST.CDS.1592 or ERR1022463.contigs.RAST.CDS.1590

47. Nucleoside triphosphate tripolyhydrolase (NTPTP1), EC 3.1.5.1
   dGTP + H2O -> Deoxyguanosine + triphosphate(5-)  (cytosol)
   Genes: ERR1022463.contigs.RAST.CDS.944

48. ATP:Deoxyguanosine 5-Phosphotransferase (r0456), EC 2.7.1.113
   ATP + Deoxyguanosine -> ADP + dGMP + H+  (cytosol)
   Genes: ERR1022463.contigs.RAST.CDS.233 and ERR1022463.contigs.RAST.CDS.233

49. 5-Nucleotidase (dGMP) (NTD8), EC 3.1.3.5, 3.1.3.89
   dGMP + H2O -> Deoxyguanosine + phosphate  (cytosol)
   Genes: ERR1022463.contigs.RAST.CDS.1610

50. adenylate kinase (Inorganic triphosphate) (ADK2), EC 2.7.4.3
   AMP + triphosphate(5-) <-> ADP + Diphosphate  (cytosol)
   Genes: ERR1022463.contigs.RAST.CDS.1021

51. Thymidine Kinase (ATP:Thymidine) (TMDK1), EC 2.7.1.145, 2.7.1.21
   ATP + Thymidine -> ADP + dTMP + H+  (cytosol)
   Genes: ERR1022463.contigs.RAST.CDS.1713

52. UMP Kinase (UMPK), EC 2.7.4.14, 2.7.4.22, 2.7.4.4
   ATP + UMP <-> ADP + UDP  (cytosol)

53. Deoxyadenosine Kinase (DADNK), EC 2.7.1.145, 2.7.1.74, 2.7.1.76
   ATP + 2-deoxyadenosine -> ADP + dAMP(2-) + H+  (cytosol)
   Genes: ERR1022463.contigs.RAST.CDS.233 and ERR1022463.contigs.RAST.CDS.233

54. 5-Nucleotidase (dAMP) (NTD6), EC 3.1.3.5, 3.1.3.89
   dAMP(2-) + H2O -> 2-deoxyadenosine + phosphate  (cytosol)
   Genes: ERR1022463.contigs.RAST.CDS.1610

Genes: ERR1022463.contigs.RAST.CDS.1460, ERR1022463.contigs.RAST.CDS.1773, ERR1022463.contigs.RAST.CDS.1735, ERR1022463.contigs.RAST.CDS.1021, ERR1022463.contigs.RAST.CDS.1943, ERR1022463.contigs.RAST.CDS.525, ERR1022463.contigs.RAST.CDS.1483, ERR1022463.contigs.RAST.CDS.1, ERR1022463.contigs.RAST.CDS.2336, ERR1022463.contigs.RAST.CDS.1291, ERR1022463.contigs.RAST.CDS.233, ERR1022463.contigs.RAST.CDS.1312, ERR1022463.contigs.RAST.CDS.1363, ERR1022463.contigs.RAST.CDS.1713, ERR1022463.contigs.RAST.CDS.128, ERR1022463.contigs.RAST.CDS.1273, ERR1022463.contigs.RAST.CDS.1645, ERR1022463.contigs.RAST.CDS.365, ERR1022463.contigs.RAST.CDS.1841, ERR1022463.contigs.RAST.CDS.932, ERR1022463.contigs.RAST.CDS.1610, ERR1022463.contigs.RAST.CDS.944, ERR1022463.contigs.RAST.CDS.2263, ERR1022463.contigs.RAST.CDS.2264, ERR1022463.contigs.RAST.CDS.1588, ERR1022463.contigs.RAST.CDS.1592, ERR1022463.contigs.RAST.CDS.1590